Organism: Kluyvera genomosp. 2. Proteins placed by automatic annotation (unreviewed entries).

Sub-pathway: ppGpp from GDP
Step 1 of 1: guanosine-3',5'-bis(diphosphate) 3'-diphosphatase (EC 3.1.7.2). Genes: C8256_05260 (A0A2T2Y5B5)
  guanosine 3',5'-bis(diphosphate) + H2O = GDP + diphosphate + H(+) [RHEA:14253]

Sub-pathway: ppGpp from GTP
Step 2 of 2: guanosine-5'-triphosphate,3'-diphosphate diphosphatase (EC 3.6.1.40). Genes: gppA (C8256_19995, A0A2T2XXS0)
  guanosine 3'-diphosphate 5'-triphosphate + H2O = guanosine 3',5'-bis(diphosphate) + phosphate + H(+) [RHEA:13073]

Pathway: ppGpp biosynthesis (purine metabolism) in Kluyvera genomosp. 2.
